MapMan bin: Coenzyme metabolism > tetrapyrrol biosynthesis > uroporphyrinogen III formation > porphobilinogen synthase
Species: Triticum aestivum
Database: MapMan bin assignment (PLAZA 5.0)
Identifier: 7.12.2.1
Parent bin: Coenzyme metabolism > tetrapyrrol biosynthesis > uroporphyrinogen III formation

Genes assigned to this bin (6):
LOC100859960, LOC123132166, LOC123136200, LOC123143700, LOC123148596, LOC123156996
